Pathway: Complement and coagulation cascades - Dipodomys spectabilis (banner-tailed kangaroo rat)
KEGG pathway dsp04610
Organism: Dipodomys spectabilis (banner-tailed kangaroo rat) (Eukaryotes > Animals > Mammals > Rodents)
Projected from a reference pathway through KEGG orthologs, so not all of it need apply to this organism.
Class: Organismal Systems > Immune system

[Interactions and regulation (reference wiring, genes placed by orthology)]
Key: -> activation, -| inhibition, => induced expression, =| repressed expression, --- binding, -+- dissociation, ..> indirect effect, -/- lost interaction, ... state change.
F7 -> Coagulation factor VIIa
C3 -> Complement C3(H2O)
the complex of Complement C3(H2O) + Cfd -> Complement C3(H2O)/Complement factor Bb
Complement C3(H2O)/Complement factor Bb -> C3
C3 -> Complement component 3b
Serpinc1/Serpina5 -| Coagulation factor IXa
the complex of Coagulation factor IXa + Coagulation factor VIIIa -> F10
F10 -> Coagulation factor Xa
the complex of Vwf + F8 -> Coagulation factor VIIIa
Serpinc1/Serping1 -| Coagulation factor XIa; Coagulation factor XIIa; Plasma kallikrein
Coagulation factor XIIa -> Klkb1
Klkb1 -> Plasma kallikrein
Plasma kallikrein -> F12; Kng1; Plg
F12 -> Coagulation factor XIIa
Kng1 -> Bradykinin
Bradykinin -> Bdkrb1/Bdkrb2
Plg -> Plasmin
Plasmin -> C3; C5
C3 -> C3a anaphylatoxin
C3a anaphylatoxin -> C3ar1
C5 -> Complement component 5b; C5a anaphylatoxin
C5a anaphylatoxin -> C5ar1
Coagulation factor XIa -> F9
F9 -> Coagulation factor IXa
Serping1 -| C1qa group (C1qa, C1qb, C1qc, C1r, C1s); the complex of Mbl2/122116573 [MBL] + Masp1/Masp2
C1qa group -> C4a; C2
C4a -> Complement component 4b/Complement component 2a
Complement component 4b/Complement component 2a -> C3
C2 -> Complement component 4b/Complement component 2a
the complex of Mbl2/122116573 [MBL] + Masp1/Masp2 -> C4a; C2
Cfd -> the complex of Complement C3(H2O) + Cfb
Tfpi -| Coagulation factor VIIa; Coagulation factor Xa
the complex of F3 + Coagulation factor VIIa -> F10
the complex of Coagulation factor Xa + Coagulation factor Va -> F2
F2 -> Thrombin
Thrombin -> Fga/Fgb/Fgg; F13a1; F2r; F2rl2; Cpb2; C3; C5
F13a1 -> Coagulation factor XIIIa
Cpb2 -| Plasmin
Fga/Fgb/Fgg -> Fibrin
F5 -> Coagulation factor Va
Serpina5 -| APC
APC -| Serpine1/Serpina5/Serpine2
APC -> F2r
Serpine1/Serpina5/Serpine2 -| Plat; Plau
Plau -> Plg; Plaur
Plat -> Plg
the complex of Complement component 3b + Cfd -> Complement component 3b/Complement factor Bb
Complement component 3b/Complement factor Bb -> C3
Cfd -> the complex of Complement component 3b + Cfb
Serpinc1/Serpina5 -| Coagulation factor Xa
the complex of Thrombin + Thbd + Procr -> Proc
Proc -> APC
the complex of APC + Pros1 -| Coagulation factor Va; Coagulation factor VIIIa
122102775 [A2M] -| Plau
Serpina1 group (Serpina1, Serping1, 122118749 [SERPINA1], 122118787 [SERPINA1], 122118789 [SERPINA1]) -| Plau
the complex of C4bpb/Cd46 + Cfi -> Complement component 4b
Complement component 4b/Complement component 2a/Complement component 3b -> C5
Complement component 3b/Complement factor Bb -> C5
the complex of Cfi + Cd46/122126710 [CFH]/122109129 [CR1] -> Complement component 3b
Complement component 3b -> Vsig4; 122109129 [CR1]
Serpinc1 group (Serpinc1, Serpina5, Serpind1, Serpine2) -| Thrombin
122102775 [A2M] -| Thrombin
122102775 [A2M] -| Plasmin
Serpinf2 group (Serpinf2, Serpina1, Serpine2, Serping1, 122118749 [SERPINA1], 122118787 [SERPINA1], 122118789 [SERPINA1]) -| Plasmin
Cd59 -| Complement component 5b
the complex of Cfi + 122109129 [CR1] -> Complement iC3b
Complement iC3b -> Vsig4; 122109129 [CR1]; Cr2; Itgb2/122096284 [ITGAM]/122114242 [ITGB2]; Itgb2/122096282 [ITGAX]/122114242 [ITGB2]
Complement component 3d -> Cr2
Clu -| Complement component 5b
Vtn -| the complex of C6 group (C6, C7, C8a, C8b, C8g, C9) + Complement component 5b

[Genes]
Cpb2 (122112732): carboxypeptidase B2 [K01300; EC 3.4.17.20]
F2 (122104962): prothrombin [K01313; EC 3.4.21.5]
F10 (122122742): coagulation factor X [K01314; EC 3.4.21.6]
Plg (122116130): plasminogen [K01315; EC 3.4.21.7]
F7 (122122741): coagulation factor VII [K01320; EC 3.4.21.21]
F9 (122097109): coagulation factor IX [K01321; EC 3.4.21.22]
Klkb1 (122127383): plasma kallikrein [K01324; EC 3.4.21.34]
F12 (122096537): coagulation factor XII [K01328; EC 3.4.21.38]
C1r (122097951): complement C1r subcomponent [K01330; EC 3.4.21.41]
C1s (122101967): LOW QUALITY PROTEIN: complement C1s subcomponent [K01331; EC 3.4.21.42]
C2 (122111495): complement C2 isoform X1 [K01332; EC 3.4.21.43]
Cfi (122127129): complement factor I isoform X1 [K01333; EC 3.4.21.45]
Cfd (122122752): complement factor D [K01334; EC 3.4.21.46]
Cfb (122111494): complement factor B [K01335; EC 3.4.21.47]
Plat (122107642): tissue-type plasminogen activator [K01343; EC 3.4.21.68]
Proc (122112394): vitamin K-dependent protein C [K01344; EC 3.4.21.69]
Plau (122116568): urokinase-type plasminogen activator [K01348; EC 3.4.21.73]
Kng1 (122098556): kininogen-1 isoform X1 [K03898]
F8 (122097010): coagulation factor VIII [K03899]
Vwf (122102538): LOW QUALITY PROTEIN: von Willebrand factor [K03900]
F3 (122107000): tissue factor [K03901]
F5 (122103763): coagulation factor V (labile factor) [K03902]
Fga (122127172): fibrinogen alpha chain [K03903]
Fgb (122127131): fibrinogen beta chain [K03904]
Fgg (122127235): fibrinogen gamma chain [K03905]
Thbd (122096106): thrombomodulin [K03907]
Pros1 (122105528): protein S [K03908]
Tfpi (122115052): tissue factor pathway inhibitor isoform X1 [K03909]
122102775: alpha-2-macroglobulin-like [K03910]
Serpinc1 (122103697): antithrombin-III [K03911]
Serpind1 (122095868): heparin cofactor 2 [K03912]
Serpina5 (122118820): plasma serine protease inhibitor [K03913]
F2r (122117244): proteinase-activated receptor 1 [K03914]
Bdkrb1 (122118653): B1 bradykinin receptor [K03915]
Bdkrb2 (122118756): B2 bradykinin receptor [K03916]
F13a1 (122114040): coagulation factor XIII A chain isoform X1 [K03917; EC 2.3.2.13]
Serpine1 (122113847): plasminogen activator inhibitor 1 [K03982]
Serpinf2 (122103361): alpha-2-antiplasmin [K03983]
Serpina1 (122118698): alpha-1-antitrypsin [K03984]
122118749: alpha-1-antiproteinase-like [K03984]
122118787: alpha-1-antitrypsin-like [K03984]
122118789: alpha-1-antitrypsin-like [K03984]
Plaur (122097533): LOW QUALITY PROTEIN: urokinase plasminogen activator surface receptor [K03985]
C1qa (122115215): complement C1q subcomponent subunit A [K03986]
C1qb (122115202): complement C1q subcomponent subunit B [K03987]
C1qc (122115216): complement C1q subcomponent subunit C [K03988]
C4a (122111109): complement C4-A [K03989]
C3 (122122722): complement C3 [K03990]
122116573: mannose-binding lectin [K03991]
Mbl2 (122122361): mannose-binding lectin [K03991]
Masp1 (122098289): mannan-binding lectin serine protease 1 [K03992; EC 3.4.21.-]
Masp2 (122121477): mannan-binding lectin serine protease 2 [K03993; EC 3.4.21.104]
C5 (122107097): complement C5 [K03994]
C6 (122116949): complement component C6 [K03995]
C7 (122117001): complement component C7 [K03996]
C8a (122124594): complement component C8 alpha chain [K03997]
C8b (122124589): complement component C8 beta chain [K03998]
C8g (122099720): complement component C8 gamma chain isoform X1 [K03999]
C9 (122116988): complement component C9 [K04000]
Serping1 (122105183): plasma protease C1 inhibitor [K04001]
C4bpb (122109202): complement component 4 binding protein beta [K04003]
122126710: complement factor H-like isoform X1 [K04004]
Cd55 (122109483): complement decay-accelerating factor [K04006]
Cd46 (122109131): membrane cofactor protein isoform X1 [K04007]
Cd59 (122117804): CD59 glycoprotein [K04008]
C3ar1 (122127023): C3a anaphylatoxin chemotactic receptor [K04009]
C5ar1 (122125751): C5a anaphylatoxin chemotactic receptor 1 [K04010]
122109129: complement receptor type 1-like [K04011]
Cr2 (122109126): complement receptor type 2 isoform X1 [K04012]
F2rl2 (122117117): coagulation factor II (thrombin) receptor-like 2 [K04235]
Vtn (122117365): vitronectin [K06251]
122096284: integrin alpha-M-like [K06461]
122096282: integrin alpha-X-like isoform X1 [K06462]
Itgb2 (122101293): integrin beta-2 [K06464]
122114242: integrin beta-2-like [K06464]
Procr (122120279): endothelial protein C receptor [K06557]
Serpine2 (122107488): glia-derived nexin [K16643]
Clu (122123487): clusterin [K17252]
Vsig4 (122100582): V-set and immunoglobulin domain-containing protein 4 [K19822]
Adtrp (122107001): androgen-dependent TFPI-regulating protein [K29010]
